A KEGG organism pathway
Organism: Brevibacillus sp. 7WMA2 (Prokaryotes > Bacteria > Bacilli > Brevibacillus)
Derived from the reference map by orthology, which does not show that the pathway is active here.

[Reaction sequence 1]
Step 1: alpha-D-Glucose => alpha-D-Glucose 6-phosphate. ATP + alpha-D-Glucose <=> ADP + alpha-D-Glucose 6-phosphate (R01786, EC 2.7.1.2). Catalysed by glucokinase: GOP56_18635.
Step 2: alpha-D-Glucose 6-phosphate <=> D-Fructose 6-phosphate (R13199, EC 5.3.1.9). Catalysed by glucose-6-phosphate isomerase: GOP56_19230.
Step 3: D-Fructose 6-phosphate => D-Fructose 1,6-bisphosphate. ATP + D-Fructose 6-phosphate <=> ADP + D-Fructose 1,6-bisphosphate (R00756, EC 2.7.1.11). Catalysed by 6-phosphofructokinase 1: pfkA (GOP56_20530).
Step 4: D-Fructose 1,6-bisphosphate <=> Glycerone phosphate + D-Glyceraldehyde 3-phosphate (R01068, EC 4.1.2.13). Catalysed by fructose-bisphosphate aldolase, class II: fba (GOP56_14885).
Step 5: Glycerone phosphate <=> D-Glyceraldehyde 3-phosphate. D-Glyceraldehyde 3-phosphate <=> Glycerone phosphate (R01015, EC 5.3.1.1). Catalysed by triosephosphate isomerase (TIM): GOP56_14070.
Step 6: D-Glyceraldehyde 3-phosphate <=> 3-Phospho-D-glyceroyl phosphate. D-Glyceraldehyde 3-phosphate + Orthophosphate + NAD+ <=> 3-Phospho-D-glyceroyl phosphate + NADH + H+ (R01061, EC 1.2.1.12, 1.2.1.59). Catalysed by glyceraldehyde 3-phosphate dehydrogenase (phosphorylating): gap (GOP56_14080); glyceraldehyde-3-phosphate dehydrogenase (NAD(P)+) (phosphorylating): GOP56_20620. Alternatively: D-Glyceraldehyde 3-phosphate + Orthophosphate + NADP+ <=> 3-Phospho-D-glyceroyl phosphate + NADPH + H+ (R01063, EC 1.2.1.59). Catalysed by glyceraldehyde-3-phosphate dehydrogenase (NAD(P)+) (phosphorylating): GOP56_20620.
Step 7: 3-Phospho-D-glyceroyl phosphate <=> 3-Phospho-D-glycerate. ATP + 3-Phospho-D-glycerate <=> ADP + 3-Phospho-D-glyceroyl phosphate (R01512, EC 2.7.2.3). Catalysed by phosphoglycerate kinase: GOP56_14075.
Step 8: 3-Phospho-D-glycerate <=> 2-Phospho-D-glycerate. 2-Phospho-D-glycerate <=> 3-Phospho-D-glycerate (R01518, EC 5.4.2.11, 5.4.2.12). Catalysed by 2,3-bisphosphoglycerate-dependent phosphoglycerate mutase: gpmA (GOP56_05680), GOP56_07115; 2,3-bisphosphoglycerate-independent phosphoglycerate mutase: GOP56_14065; 2,3-bisphosphoglycerate-dependent phosphoglycerate mutase: GOP56_12160.
Step 9: 2-Phospho-D-glycerate <=> Phosphoenolpyruvate. 2-Phospho-D-glycerate <=> Phosphoenolpyruvate + H2O (R00658, EC 4.2.1.11). Catalysed by enolase 1/2/3: eno (GOP56_14060).
Step 10: Phosphoenolpyruvate => Pyruvate. ATP + Pyruvate <=> ADP + Phosphoenolpyruvate (R00200, EC 2.7.1.40). Catalysed by pyruvate kinase: pyk (GOP56_20535).

[Reaction sequence 2]
Step 1: Oxaloacetate => Phosphoenolpyruvate. ATP + Oxaloacetate <=> ADP + Phosphoenolpyruvate + CO2 (R00341, EC 4.1.1.49). Catalysed by phosphoenolpyruvate carboxykinase (ATP): pckA (GOP56_13355).
Step 2: Phosphoenolpyruvate <=> 2-Phospho-D-glycerate. Reaction R00658 (eno), as in step 9 of reaction sequence 1.
Step 3: 2-Phospho-D-glycerate <=> 3-Phospho-D-glycerate. Reaction R01518 (gpmA, GOP56_07115, GOP56_14065, GOP56_12160), as in step 8 of reaction sequence 1.
Step 4: 3-Phospho-D-glycerate <=> 3-Phospho-D-glyceroyl phosphate. Reaction R01512 (GOP56_14075), as in step 7 of reaction sequence 1.
Step 5: 3-Phospho-D-glyceroyl phosphate <=> D-Glyceraldehyde 3-phosphate. Reaction R01061 (gap, GOP56_20620), as in step 6 of reaction sequence 1. Alternatively: Reaction R01063 (GOP56_20620), as in step 6 of reaction sequence 1.
Step 6: D-Glyceraldehyde 3-phosphate <=> Glycerone phosphate. Reaction R01015 (GOP56_14070), as in step 5 of reaction sequence 1.
Step 7: Glycerone phosphate + D-Glyceraldehyde 3-phosphate <=> D-Fructose 1,6-bisphosphate. Reaction R01068 (fba), as in step 4 of reaction sequence 1.
Step 8: D-Fructose 1,6-bisphosphate => D-Fructose 6-phosphate. D-Fructose 1,6-bisphosphate + H2O <=> D-Fructose 6-phosphate + Orthophosphate (R00762, EC 3.1.3.11). Catalysed by fructose-1,6-bisphosphatase II: glpX (GOP56_13150), glpX (GOP56_14870).

[Reaction sequence 3]
Step 1: Pyruvate + Thiamin diphosphate => 2-(alpha-Hydroxyethyl)thiamine diphosphate. Pyruvate + Thiamin diphosphate <=> 2-(alpha-Hydroxyethyl)thiamine diphosphate + CO2 (R00014, EC 1.2.4.1). Catalysed by pyruvate dehydrogenase E1 component subunit alpha: pdhA (GOP56_07060); pyruvate dehydrogenase E1 component subunit beta: GOP56_07055.
Step 2: 2-(alpha-Hydroxyethyl)thiamine diphosphate + Enzyme N6-(lipoyl)lysine <=> [Dihydrolipoyllysine-residue acetyltransferase] S-acetyldihydrolipoyllysine + Thiamin diphosphate (R03270, EC 1.2.4.1). Catalysed by pyruvate dehydrogenase E1 component subunit alpha: pdhA; pyruvate dehydrogenase E1 component subunit beta: GOP56_07055.
Step 3: [Dihydrolipoyllysine-residue acetyltransferase] S-acetyldihydrolipoyllysine <=> Acetyl-CoA + Enzyme N6-(dihydrolipoyl)lysine. Acetyl-CoA + Enzyme N6-(dihydrolipoyl)lysine <=> CoA + [Dihydrolipoyllysine-residue acetyltransferase] S-acetyldihydrolipoyllysine (R02569, EC 2.3.1.12). Catalysed by pyruvate dehydrogenase E2 component (dihydrolipoyllysine-residue acetyltransferase): GOP56_02395, GOP56_07050.
* Alternative to steps 1-3: Pyruvate => Acetyl-CoA. Pyruvate + CoA + NAD+ <=> Acetyl-CoA + CO2 + NADH + H+ (R00209, EC 1.2.1.104). Catalysed by pyruvate dehydrogenase E1 component subunit alpha: pdhA; pyruvate dehydrogenase E1 component subunit beta: GOP56_07055; dihydrolipoyl dehydrogenase: lpdA (GOP56_01715), lpdA (GOP56_02400), lpdA (GOP56_07045); pyruvate dehydrogenase E2 component (dihydrolipoyllysine-residue acetyltransferase): GOP56_02395, GOP56_07050. Alternatively: 2 Reduced ferredoxin + Acetyl-CoA + CO2 + 2 H+ <=> 2 Oxidized ferredoxin + Pyruvate + CoA (R01196, EC 1.2.7.1, 1.2.7.11). Catalysed by pyruvate ferredoxin oxidoreductase alpha subunit: GOP56_20985; pyruvate ferredoxin oxidoreductase gamma subunit: GOP56_20980; 2-oxoglutarate/2-oxoacid ferredoxin oxidoreductase subunit alpha: GOP56_08170; 2-oxoglutarate/2-oxoacid ferredoxin oxidoreductase subunit beta: GOP56_08165.
Step 4: Enzyme N6-(dihydrolipoyl)lysine <=> Enzyme N6-(lipoyl)lysine. Enzyme N6-(dihydrolipoyl)lysine + NAD+ <=> Enzyme N6-(lipoyl)lysine + NADH + H+ (R07618, EC 1.8.1.4). Catalysed by dihydrolipoyl dehydrogenase: lpdA.

[Further reactions]
* beta-D-Glucose => beta-D-Glucose 6-phosphate. ATP + beta-D-Glucose <=> ADP + beta-D-Glucose 6-phosphate (R01600, EC 2.7.1.2). Catalysed by glucokinase: GOP56_18635.
* alpha-D-Glucose 6-phosphate <=> beta-D-Glucose 6-phosphate (R02739, EC 5.3.1.9). Catalysed by glucose-6-phosphate isomerase: GOP56_19230.
* alpha-D-Glucose 6-phosphate <=> beta-D-Fructose 6-phosphate (R02740, EC 5.3.1.9). Catalysed by glucose-6-phosphate isomerase: GOP56_19230.
* D-Glyceraldehyde 3-phosphate => 3-Phospho-D-glycerate. D-Glyceraldehyde 3-phosphate + NADP+ + H2O <=> 3-Phospho-D-glycerate + NADPH + H+ (R01058, EC 1.2.1.9). Catalysed by glyceraldehyde-3-phosphate dehydrogenase (NADP+): GOP56_20910.
* Acetate => Acetyl-CoA. ATP + Acetate + CoA <=> AMP + Diphosphate + Acetyl-CoA (R00235, EC 6.2.1.1). Catalysed by acetyl-CoA synthetase: acsA (GOP56_00260), GOP56_06400.
* Acetaldehyde <=> Acetate. Acetaldehyde + NAD+ + H2O <=> Acetate + NADH + H+ (R00710, EC 1.2.1.3). Catalysed by aldehyde dehydrogenase (NAD+): GOP56_15125.
* Acetaldehyde <=> Acetate. Acetaldehyde + NADP+ + H2O <=> Acetate + NADPH + H+ (R00711, EC 1.2.1.-). Catalysed by aldehyde dehydrogenase: GOP56_06495.
* (S)-Lactate <=> Pyruvate. (S)-Lactate + NAD+ <=> Pyruvate + NADH + H+ (R00703, EC 1.1.1.27). Catalysed by L-lactate dehydrogenase: GOP56_16005.
* Ethanol <=> Acetaldehyde. Ethanol + NAD+ <=> Acetaldehyde + NADH + H+ (R00754, EC 1.1.1.1). Catalysed by acetaldehyde dehydrogenase / alcohol dehydrogenase: adhE (GOP56_13770).
* D-Glucose => alpha-D-Glucose 6-phosphate. Protein N(pi)-phospho-L-histidine + D-Glucose <=> Protein histidine + alpha-D-Glucose 6-phosphate (R02738, EC 2.7.1.199). Catalysed by sugar PTS system EIIA component: GOP56_12785; maltose/glucose PTS system EIICB component: GOP56_05670; glucose PTS system EIICBA or EIICB component: GOP56_17675.
* Salicin => Salicin 6-phosphate. Protein N(pi)-phospho-L-histidine + Salicin <=> Protein histidine + Salicin 6-phosphate (R04394, EC 2.7.1.-). Catalysed by sugar PTS system EIIA component: GOP56_12785.
* Salicin 6-phosphate => beta-D-Glucose 6-phosphate. Salicin 6-phosphate + H2O <=> Salicyl alcohol + beta-D-Glucose 6-phosphate (R05134, EC 3.2.1.86). Catalysed by 6-phospho-beta-glucosidase: GOP56_08085, GOP56_11650; 6-phospho-beta-glucosidase: GOP56_03485, GOP56_03615, GOP56_03620, ascB (GOP56_21780).
* Arbutin => Arbutin 6-phosphate. Protein N(pi)-phospho-L-histidine + Arbutin <=> Protein histidine + Arbutin 6-phosphate (R05132, EC 2.7.1.-). Catalysed by sugar PTS system EIIA component: GOP56_12785.
* Arbutin 6-phosphate => beta-D-Glucose 6-phosphate. Arbutin 6-phosphate + H2O <=> Hydroquinone + beta-D-Glucose 6-phosphate (R05133, EC 3.2.1.86). Catalysed by 6-phospho-beta-glucosidase: GOP56_08085, GOP56_11650; 6-phospho-beta-glucosidase: GOP56_03485, GOP56_03615, GOP56_03620, ascB.

[Compounds on the reference map, across all species]
Pyruvate; Acetyl-CoA; D-Glucose; Acetate; Oxaloacetate; Thiamin diphosphate; Phosphoenolpyruvate; Acetaldehyde; D-Fructose 6-phosphate; D-Glucose 1-phosphate; Glycerone phosphate; D-Glyceraldehyde 3-phosphate; (S)-Lactate; 3-Phospho-D-glycerate; beta-D-Glucose; 3-Phospho-D-glyceroyl phosphate; alpha-D-Glucose; D-Fructose 1,6-bisphosphate; Ethanol; 2-Phospho-D-glycerate; alpha-D-Glucose 6-phosphate; 2,3-Bisphospho-D-glycerate; beta-D-Glucose 6-phosphate; Salicin; 2-(alpha-Hydroxyethyl)thiamine diphosphate; Arbutin; Arbutin 6-phosphate; Salicin 6-phosphate; Enzyme N6-(lipoyl)lysine; Enzyme N6-(dihydrolipoyl)lysine; [Dihydrolipoyllysine-residue acetyltransferase] S-acetyldihydrolipoyllysine

The pathway described above: Glycolysis / Gluconeogenesis - Brevibacillus sp. 7WMA2
KEGG pathway brw00010
Class: Metabolism > Carbohydrate metabolism

Glycolysis is the process of converting glucose into pyruvate and generating small amounts of ATP (energy) and NADH (reducing power). It is a central pathway that produces important precursor metabolites: six-carbon compounds of glucose-6P and fructose-6P and three-carbon compounds of glycerone-P, glyceraldehyde-3P, glycerate-3P, phosphoenolpyruvate, and pyruvate. Acetyl-CoA, another important precursor metabolite, is produced by oxidative decarboxylation of pyruvate. When the enzyme genes of this pathway are examined in completely sequenced genomes, the reaction steps of three-carbon compounds from glycerone-P to pyruvate form a conserved core module, which is found in almost all organisms and which sometimes contains operon structures in bacterial genomes. Gluconeogenesis is a synthesis pathway of glucose from noncarbohydrate precursors. It is essentially a reversal of glycolysis with minor variations of alternative paths.

[Modules complete in this genome]
* Glycolysis, core module involving three-carbon compounds (M00002)
* Gluconeogenesis, oxaloacetate => fructose-6P (M00003)
* Glycolysis (Embden-Meyerhof pathway), glucose => pyruvate (M00001)
* Pyruvate oxidation, pyruvate => acetyl-CoA (M00307)

[Related pathways]
* Citrate cycle (TCA cycle); Pentose phosphate pathway; Starch and sucrose metabolism; Pyruvate metabolism; Propanoate metabolism; Carbon fixation by Calvin cycle
